Menaquinone biosynthesis in Desulfolutivibrio sulfodismutans

Class: Quinol/quinone metabolism. Proteins placed by automatic annotation (unreviewed entries).

Sub-pathway: menaquinol from 1,4-dihydroxy-2-naphthoate
Step 2 of 2: demethylmenaquinone methyltransferase (EC 2.1.1.163). Genes: menG (G3N56_15145, A0A7K3NPG9)
  a 2-demethylmenaquinol + S-adenosyl-L-methionine = a menaquinol + S-adenosyl-L-homocysteine + H(+) [RHEA:42640]

Not placed at a step:
Member: futalosine hydrolase (EC 3.2.2.26). Genes: mqnB (G3N56_05445, A0A7K3NJ08)
  futalosine + H2O = dehypoxanthine futalosine + hypoxanthine [RHEA:25904]
Member: aminodeoxyfutalosine synthase (EC 2.5.1.120). Genes: mqnE (G3N56_05315, A0A7K3NK85)
  3-[(1-carboxyvinyl)-oxy]benzoate + S-adenosyl-L-methionine + H2O = 6-amino-6-deoxyfutalosine + hydrogencarbonate + L-methionine + H(+) [RHEA:33075]
Member: cyclic dehypoxanthinyl futalosine synthase (EC 1.21.98.1). Genes: mqnC (G3N56_01175, A0A7K3NGZ3)
  dehypoxanthine futalosine + S-adenosyl-L-methionine = cyclic dehypoxanthinylfutalosinate + 5'-deoxyadenosine + L-methionine + H(+) [RHEA:33083]
Member: chorismate dehydratase (EC 4.2.1.151). Genes: mqnA (G3N56_13420, A0A7K3NNG6)
  chorismate = 3-[(1-carboxyvinyl)-oxy]benzoate + H2O [RHEA:40051]
Other members. Genes: G3N56_05440 (A0A7K3NJ48)
